Wnt signaling pathway - Onychostoma macrolepis
KEGG pathway omc04310
Organism: Onychostoma macrolepis (Eukaryotes > Animals > Fishes > Cypriniformes)
The steps and any description are KEGG's general ones. This genome's genes are matched to them by orthology.
Class: Environmental Information Processing > Signal transduction

Interactions and regulation (reference wiring, genes placed by orthology)
rspo1/rspo2/rspo3 is linked to lgr4/lgr6 (relation type not given).
rspo1/rspo2/rspo3 inhibits 131540371 [RNF43] and znrf3.
znrf3 inhibits fzd2 group (fzd2, fzd3b, fzd3a, fzd4, fzd8b, fzd8a, fzd5, fzd6, fzd1, fzd7b, fzd7a, fzd9b, fzd9a, fzd10).
fzd2 group acts indirectly on dvl3a group (dvl3a, dvl1a, dvl2, dvl1b, 131524350 [DVL]).
dvl3a group inhibits gsk3ba/gsk3bb.
dvl3a group binds csnk2a1 group (csnk2a1, csnk2a2b, csnk2a2a, csnk2a4, csnk2b, zgc:86598).
gsk3ba/gsk3bb binds gbp.
gsk3ba/gsk3bb inhibits ctnnb1/131525681 [CTNNB1] by phosphorylation.
gbp binds dvl3a group.
ctnnb1/131525681 [CTNNB1] activates tcf7 group (tcf7, tcf7l1b, tcf7l1a, tcf7l2, lef1).
tcf7 group induces expression of mycb/myca, jun/june, fosl1a, ccnd1 group (ccnd1, ccnd2a, ccnd2b, ccnd3) and pparda/ppardb.
131540371 [RNF43] inhibits fzd2 group.
porcnl/porcn activates wnt2 group (wnt2, wnt2ba, wnt2bb, wnt3, wnt3a, wnt4b, wnt4, wnt5a, wnt6a, wnt6b, wnt7ab, wnt7bb, wnt7ba, wnt7aa, wnt8b, wnt8a, wnt9b, wnt9a, wnt10b, wnt10a, wnt11f2, wnt11, wnt1, 131553298 [WNT8]).
wnt2 group activates fzd2 group and lrp5/lrp6.
lrp5/lrp6 binds fzd2 group.
dand5/131539448 [CER1] inhibits wnt2 group.
notum1a/notum2/notum1b inhibits wnt2 group.
serpinf1 inhibits lrp5/lrp6.
sfrp1a group (sfrp1a, sfrp1b, sfrp2l, sfrp2, frzb, sfrp5) inhibits wnt2 group and fzd2 group.
cxxc4/131532553 [IDAX] inhibits dvl3a group.
prkacbb group (prkacbb, prkacaa, prkacab, prkacba) binds psen1.
prkacbb group inhibits gsk3ba/gsk3bb.
prkacbb group phosphorylates ctnnb1/131525681 [CTNNB1].
psen1 activates ctnnb1/131525681 [CTNNB1].
csnk1a1 binds axin1/axin2 and ctnnb1/131525681 [CTNNB1].
axin1/axin2 binds csnk1e, dvl3a group, gsk3ba/gsk3bb, apc/apc2 and ctnnb1/131525681 [CTNNB1].
apc/apc2 binds ctnnb1/131525681 [CTNNB1] and dvl3a group.
lzts2b/lzts2a inhibits ctnnb1/131525681 [CTNNB1].
map3k7 phosphorylates nlk1/nlk2.
nlk1/nlk2 inhibits tcf7 group by phosphorylation.
chd8 inhibits ctnnb1/131525681 [CTNNB1].
ruvbl1 binds tcf7 group and ctnnb1/131525681 [CTNNB1].
smad10b group (smad10b, smad10a, smad4b, smad4a) activates tcf7 group.
crebbpa group (crebbpa, ep300b, ep300a, 131535882 [EP300], 131545307 [EP300]) binds tcf7 group.
wif1 inhibits wnt2 group.
dkk2 group (dkk2, dkk1b, dkk1a, 131545460 [DKK1_2_4]) inhibits lrp5/lrp6.
sost inhibits lrp5/lrp6.
bambib/bambia activates lrp5/lrp6 and fzd2 group by binding.
bambib/bambia activates dvl3a group.
nkd2b/nkd1 activates dvl3a group.
nkd2b/nkd1 inhibits dvl3a group.
dvl3a group acts indirectly on rac1b group (rac1b, rac1a, rac2, rac3a, rac3b, 131520971 [RAC1]).
dvl3a group binds vangl2/vangl1/131550413 [VANGL] and prickle1a group (prickle1a, prickle1b, prickle3, prickle2a, prickle2b).
prickle1a group binds vangl2/vangl1/131550413 [VANGL].
rac1b group activates mapk9 group (mapk9, mapk10, mapk8b, mapk8a).
senp2 inhibits dvl3a group.
tp53/131543330 [TP53] acts indirectly on siah1.
siah1 binds cacybp and ctnnb1/131525681 [CTNNB1].
cacybp binds skp1.
skp1 binds tbl1xr1b/tbl1x/tbl1xr1a.
tbl1xr1b/tbl1x/tbl1xr1a binds apc/apc2.
tbl1xr1b/tbl1x/tbl1xr1a ubiquitinates ctnnb1/131525681 [CTNNB1].
apc/apc2 binds skp1.
fbxw11b/fbxw11a ubiquitinates ctnnb1/131525681 [CTNNB1].
fbxw11b/fbxw11a binds skp1.
skp1 binds cul1a/cul1b.
cul1a/cul1b binds rbx1.
ctnnbip1 inhibits ctnnb1/131525681 [CTNNB1].
mcc inhibits ccar2.
ccar2 inhibits sirt1.
sirt1 inhibits ctnnb1/131525681 [CTNNB1].
sox17 inhibits tcf7 group.
ctbp2a group (ctbp2a, ctbp2l, 131553089 [CTBP], 131553317 [CTBP]) inhibits tcf7 group.
tle3a group (tle3a, tle2a, tle2b, tle3b) inhibits tcf7 group.
ctnnd2b/ctnnd2a inhibits tcf7 group.
rhoac group (rhoac, rhoca, rhocb, rhoab, rhoaa, 131530114 [RHOA]) acts indirectly on mapk9 group.
rhoac group dissociates from daam2/daam1a/daam1b.
rhoac group activates rock2b/rock2a.
daam2/daam1a/daam1b binds dvl3a group.
wnt11f2/wnt11 activates fzd2 group.
fzd2 group binds gpc4, ror1/ror2 and ryk.
invs binds dvl3a group.
wnt5a activates fzd2 group.
fzd2 group acts indirectly on plcb4a group (plcb4a, plcb2, plcb4b, plcb1l, plcb3, 131522774 [PLCB]).
plcb4a group is linked to camk2a group (camk2a, camk2b1, camk2d2, camk2d1, camk2b2, camk2g1, camk2g2), ppp3ca group (ppp3ca, ppp3cca, ppp3ccb, ppp3cb, ppp3r1b, ppp3r1a, 131544242 [PPP3C]) and prkcab group (prkcab, prkcaa, prkcbb, prkcba, prkcg) via Calcium cation.
ppp3ca group dephosphorylates nfatc1 group (nfatc1, nfatc2a, nfatc3b, nfatc3a, nfatc4, 131543029 [NFATC2]).

Genes
porcnl (131545698): O-palmitoleoyl transferase [K00181; EC 2.3.1.250]
porcn (131545732): O-palmitoleoyl transferase [K00181; EC 2.3.1.250]
wnt2 (131524582): protein Wnt-2 isoform X1 [K00182]
wnt2ba (131542340): wingless-type MMTV integration site family, member 2Ba isoform X1 [K00182]
wnt2bb (131546291): wingless-type MMTV integration site family, member 2Bb isoform X1 [K00182]
wnt3 (131551046): proto-oncogene Wnt-3 [K00312]
wnt3a (131551173): protein Wnt-3a [K00312]
wnt4b (131521461): wingless-type MMTV integration site family, member 4b [K00408]
wnt4 (131549733): protein Wnt-4a [K00408]
wnt5a (131546292): protein Wnt-5a [K00444]
wnt6a (131542488): protein Wnt-6 [K00445]
wnt6b (131546949): protein Wnt-6 isoform X1 [K00445]
wnt7ab (131532036): protein Wnt-7a isoform X1 [K00572]
wnt7bb (131534539): protein Wnt-7b isoform X1 [K00572]
wnt7ba (131539121): protein Wnt-7b [K00572]
wnt7aa (131549706): wingless-type MMTV integration site family, member 7Aa isoform X1 [K00572]
wnt8b (131552276): protein Wnt-8b [K00714]
wnt8a (131553296): protein Wnt-8a ORF1 isoform X1 [K00714]
131553298: protein Wnt-8a ORF2 [K00714]
wnt9b (131535880): protein Wnt-9b [K01064]
wnt9a (131551148): protein Wnt-9a [K01064]
wnt10b (131531807): protein Wnt-10b [K01357]
wnt10a (131546944): protein Wnt-10a [K01357]
wnt11f2 (131540996): protein Wnt-11 [K01384]
wnt11 (131548259): protein Wnt-11 [K01384]
131539448: cerberus 1 [K01645]
dand5 (131547996): cerberus 1 [K01645]
wif1 (131539176): WNT inhibitory factor 1 [K01691]
apc (131547886): adenomatous polyposis coli protein isoform X1 [K02085]
apc2 (131549808): adenomatous polyposis coli protein 2 isoform X1 [K02085]
ctnnb1 (131521430): catenin beta-1 isoform X1 [K02105]
131525681: catenin beta-1-like [K02105]
axin1 (131536425): axin 1 [K02157]
dkk2 (131542369): dickkopf 1/2/4 [K02165]
131545460: dickkopf 1/2/4 [K02165]
dkk1b (131550735): dickkopf 1/2/4 [K02165]
dkk1a (131552113): dickkopf 1/2/4 [K02165]
sfrp1a (131540059): secreted frizzled-related protein 1 [K02166]
sfrp1b (131548461): secreted frizzled-related protein 1 [K02166]
sfrp2l (131520617): secreted frizzled-related protein 2 [K02176]
sfrp2 (131543546): secreted frizzled-related protein 2 [K02176]
sfrp5 (131552755): secreted frizzled-related protein 5 [K02222]
fzd2 (131538064): frizzled-2 [K02235]
fzd3b (131523487): frizzled-3b isoform X1 [K02329]
fzd3a (131526729): frizzled-3a isoform X1 [K02329]
131524350: segment polarity protein dishevelled homolog DVL-3 [K02353]
dvl3a (131530862): LOW QUALITY PROTEIN: segment polarity protein dishevelled homolog DVL-3a [K02353]
dvl1a (131531535): segment polarity protein dishevelled homolog DVL-1 isoform X1 [K02353]
dvl2 (131543251): segment polarity protein dishevelled homolog DVL-2 [K02353]
dvl1b (131549552): segment polarity protein dishevelled homolog DVL-1b [K02353]
fzd4 (131520488): LOW QUALITY PROTEIN: frizzled-4 [K02354]
fzd8b (131529092): frizzled-8b [K02375]
fzd8a (131533661): frizzled-8a [K02375]
fzd5 (131546902): frizzled-5 [K02375]
fzd6 (131521478): LOW QUALITY PROTEIN: frizzled-6 [K02376]
fzd1 (131522572): frizzled-1 [K02432]
fzd7b (131542166): frizzled-7b [K02432]
fzd7a (131546907): frizzled-7a [K02432]
tcf7 (131528515): transcription factor 7 [K02620]
prkcab (131535943): protein kinase C alpha type isoform X1 [K02677; EC 2.7.11.13]
prkcaa (131542168): protein kinase C, alpha, a isoform X1 [K02677; EC 2.7.11.13]
fzd9b (131523887): LOW QUALITY PROTEIN: frizzled-9b [K02842]
fzd9a (131540941): frizzled-9 [K02842]
fzd10 (131545728): frizzled-10 [K02842]
lrp5 (131534186): LOW QUALITY PROTEIN: low-density lipoprotein receptor-related protein 5 [K03068]
lrp6 (131538355): low-density lipoprotein receptor-related protein 6 [K03068]
gsk3ba (131547336): glycogen synthase kinase-3 beta isoform X1 [K03083; EC 2.7.11.26]
gsk3bb (131547844): glycogen synthase kinase 3 beta, genome duplicate b [K03083; EC 2.7.11.26]
skp1 (131528517): S-phase kinase-associated protein 1 [K03094]
gbp (131521822): frequently rearranged in advanced T-cell lymphomas 2 [K03096]
csnk2a1 (131521974): casein kinase II subunit alpha isoform X1 [K03097; EC 2.7.11.1]
zgc:86598 (131525417): STKc_CK2_alpha domain-containing protein [K03097; EC 2.7.11.1]
csnk2a2b (131533950): casein kinase II subunit alpha' [K03097; EC 2.7.11.1]
csnk2a2a (131543976): casein kinase 2, alpha prime polypeptide a [K03097; EC 2.7.11.1]
csnk2a4 (131549278): casein kinase II subunit alpha isoform X1 [K03097; EC 2.7.11.1]
csnk2b (131526353): casein kinase II subunit beta [K03115]
wnt1 (131531808): protein Wnt-1 [K03209]
nkd2b (131521926): naked cuticle [K03213]
nkd1 (131543284): naked cuticle [K03213]
131532553: Dvl-binding protein IDAX [K03344]
cxxc4 (131545995): Dvl-binding protein IDAX [K03344]
senp2 (131542742): sentrin-specific protease 2 [K03345; EC 3.4.22.68]
cul1a (131524638): cullin-1a [K03347]
cul1b (131532967): cullin-1b [K03347]
fbxw11b (131547776): F-box and WD repeat domain-containing 11-B isoform X1 [K03362]
fbxw11a (131553586): F-box and WD repeat domain-containing 11-A isoform X1 [K03362]
rbx1 (131537527): E3 ubiquitin-protein ligase RBX1 [K03868; EC 2.3.2.32]
lgr4 (131543777): leucine-rich repeat-containing G protein-coupled receptor 4 [K04309]
prkacbb (131524516): protein kinase, cAMP-dependent, catalytic, beta b [K04345; EC 2.7.11.11]
prkacaa (131536154): LOW QUALITY PROTEIN: protein kinase, cAMP-dependent, catalytic, alpha, genome duplicate a [K04345; EC 2.7.11.11]
prkacab (131540829): cAMP-dependent protein kinase catalytic subunit alpha isoform X1 [K04345; EC 2.7.11.11]
prkacba (131549854): protein kinase, cAMP-dependent, catalytic, beta a [K04345; EC 2.7.11.11]
ppp3ca (131528958): serine/threonine-protein phosphatase 2B catalytic subunit alpha isoform isoform X1 [K04348; EC 3.1.3.16]
ppp3cca (131540463): protein phosphatase 3, catalytic subunit, gamma isozyme, a isoform X1 [K04348; EC 3.1.3.16]
131544242: serine/threonine-protein phosphatase 2B catalytic subunit [K04348; EC 3.1.3.16]
ppp3ccb (131548457): protein phosphatase 3, catalytic subunit, gamma isozyme, b isoform X1 [K04348; EC 3.1.3.16]
ppp3cb (131553469): LOW QUALITY PROTEIN: serine/threonine-protein phosphatase 2B catalytic subunit beta isoform [K04348; EC 3.1.3.16]
mycb (131521827): transcriptional regulator Myc-B [K04377]
myca (131532794): transcriptional regulator Myc-A [K04377]
axin2 (131538003): axin-2 [K04385]
131520971: ras-related C3 botulinum toxin substrate 1-like [K04392]
rac1b (131536680): ras-related C3 botulinum toxin substrate 1b [K04392]
rac1a (131551015): ras-related C3 botulinum toxin substrate 1 [K04392]
map3k7 (131526934): mitogen-activated protein kinase kinase kinase 7 isoform X1 [K04427; EC 2.7.11.25]
mapk9 (131528511): mitogen-activated protein kinase 9 isoform X1 [K04440; EC 2.7.11.24]
mapk10 (131528658): mitogen-activated protein kinase 10 isoform X1 [K04440; EC 2.7.11.24]
mapk8b (131550853): mitogen-activated protein kinase 8 isoform X1 [K04440; EC 2.7.11.24]
mapk8a (131552218): mitogen-activated protein kinase 8 isoform X1 [K04440; EC 2.7.11.24]
nfatc1 (131526084): nuclear factor of activated T-cells, cytoplasmic 1 isoform X1 [K04446]
jun (131527636): transcription factor AP-1 [K04448]
june (131540839): junE proto-oncogene, AP-1 transcription factor subunit [K04448]
tp53 (131541252): cellular tumor antigen p53 isoform X1 [K04451]
131543330: cellular tumor antigen p53-like [K04451]
nlk1 (131536236): nemo-like kinase, type 1 [K04468; EC 2.7.11.24]
nlk2 (131554074): serine/threonine-protein kinase NLK [K04468; EC 2.7.11.24]
tcf7l1b (131545540): transcription factor 7-like 1 [K04490]
tcf7l1a (131548395): transcription factor 7-like 1 [K04490]
tcf7l2 (131550611): transcription factor 7-like 2 [K04491]
lef1 (131549781): lymphoid enhancer-binding factor 1 [K04492]
ctnnbip1 (131532596): beta-catenin-interacting protein 1 (inhibitor of beta-catenin and Tcf-4) [K04493]
chd8 (131520601): chromodomain-helicase-DNA-binding protein 8 isoform X1 [K04494; EC 5.6.2.-]
sox17 (131543809): transcription factor SOX17 (SOX group F) [K04495]
ctbp2a (131522962): C-terminal-binding protein 2a isoform X1 [K04496; EC 1.1.1.428]
ctbp2l (131550514): C-terminal binding protein 2, like isoform X1 [K04496; EC 1.1.1.428]
131553089: C-terminal-binding protein 1 isoform X1 [K04496; EC 1.1.1.428]
131553317: C-terminal-binding protein 1 isoform X1 [K04496; EC 1.1.1.428]
tle3a (131524142): LOW QUALITY PROTEIN: transducin-like enhancer protein 3-A [K04497]
tle2a (131531202): transducin-like enhancer protein 2a isoform X1 [K04497]
tle2b (131531203): LOW QUALITY PROTEIN: transducin-like enhancer protein 4 [K04497]
tle3b (131543686): transducin-like enhancer protein 3-B isoform X1 [K04497]
crebbpa (131529839): CREB-binding protein isoform X1 [K04498; EC 2.3.1.48]
131535882: CREB-binding protein-like isoform X1 [K04498; EC 2.3.1.48]
ep300b (131537503): histone acetyltransferase p300 isoform X1 [K04498; EC 2.3.1.48]
131545307: LOW QUALITY PROTEIN: CREB-binding protein-like [K04498; EC 2.3.1.48]
ep300a (131551344): histone acetyltransferase p300 isoform X1 [K04498; EC 2.3.1.48]
ruvbl1 (131542991): ruvB-like 1 [K04499; EC 5.6.2.4]
smad10b (131521709): mothers against decapentaplegic homolog 4 [K04501]
smad10a (131525891): mothers against decapentaplegic homolog 4 [K04501]
smad4b (131540754): mothers against decapentaplegic homolog 4 [K04501]
smad4a (131547803): mothers against decapentaplegic homolog 4 [K04501]
fosl1a (131552889): fos-like antigen 1 [K04502]
ccnd1 (131544494): G1/S-specific cyclin-D1 isoform X1 [K04503]
pparda (131531253): peroxisome proliferator-activated receptor delta [K04504]
ppardb (131545262): peroxisome proliferator-activated receptor delta [K04504]
psen1 (131522752): presenilin-1 [K04505; EC 3.4.23.-]
siah1 (131523993): E3 ubiquitin-protein ligase Siah1 isoform X1 [K04506; EC 2.3.2.27]
cacybp (131521720): calcyclin binding protein [K04507]
tbl1xr1b (131525040): F-box-like/WD repeat-containing protein TBL1XR1b [K04508]
tbl1x (131546734): F-box-like/WD repeat-containing protein TBL1X [K04508]
tbl1xr1a (131549511): F-box-like/WD repeat-containing protein TBL1XR1a isoform X1 [K04508]
vangl2 (131544627): vang-like [K04510]
vangl1 (131547333): vang-like [K04510]
131550413: vang-like [K04510]
prickle1a (131534826): prickle [K04511]
prickle1b (131539701): prickle [K04511]
prickle3 (131545473): prickle [K04511]
prickle2a (131548099): prickle [K04511]
prickle2b (131549333): prickle [K04511]
daam2 (131522872): disheveled-associated activator of morphogenesis 2 isoform X1 [K04512]
daam1a (131522977): disheveled-associated activator of morphogenesis 1 isoform X1 [K04512]
daam1b (131526882): disheveled-associated activator of morphogenesis 1b isoform X1 [K04512]
131530114: rho-related GTP-binding protein RhoA-D-like [K04513]
rhoac (131531628): rho-related GTP-binding protein RhoA-C [K04513]
rhoca (131542024): ras homolog family member Ca [K04513]
rhocb (131545414): rho-related GTP-binding protein RhoA-D isoform X1 [K04513]
rhoab (131545415): rho-related GTP-binding protein RhoA-B [K04513]
rhoaa (131545538): rho-related GTP-binding protein RhoA-A [K04513]
camk2a (131528727): calcium/calmodulin-dependent protein kinase type II subunit alpha isoform X1 [K04515; EC 2.7.11.17]
camk2b1 (131540475): calcium/calmodulin-dependent protein kinase (CaM kinase) II beta 1 isoform X1 [K04515; EC 2.7.11.17]
camk2d2 (131543242): calcium/calmodulin-dependent protein kinase type II delta 2 chain isoform X1 [K04515; EC 2.7.11.17]
camk2d1 (131544919): calcium/calmodulin-dependent protein kinase type II delta 1 chain isoform X1 [K04515; EC 2.7.11.17]
camk2b2 (131548567): calcium/calmodulin-dependent protein kinase type II subunit beta isoform X1 [K04515; EC 2.7.11.17]
camk2g1 (131551127): calcium/calmodulin-dependent protein kinase (CaM kinase) II gamma 1 isoform X1 [K04515; EC 2.7.11.17]
camk2g2 (131552748): calcium/calmodulin-dependent protein kinase type II subunit gamma isoform X1 [K04515; EC 2.7.11.17]
celsr1b (131534817): cadherin EGF LAG seven-pass G-type receptor 1 [K04600]
celsr1a (131539288): cadherin EGF LAG seven-pass G-type receptor 1 isoform X1 [K04600]
celsr2 (131529960): cadherin EGF LAG seven-pass G-type receptor 2 [K04601]
celsr3 (131545384): LOW QUALITY PROTEIN: cadherin EGF LAG seven-pass G-type receptor 3 [K04602]
ror1 (131542894): inactive tyrosine-protein kinase transmembrane receptor ROR1 [K05122; EC 2.7.10.1]
ror2 (131548510): tyrosine-protein kinase transmembrane receptor ROR2 [K05123; EC 2.7.10.1]
ryk (131542007): tyrosine-protein kinase RYK isoform X1 [K05128; EC 2.7.10.1]
plcb4a (131522772): 1-phosphatidylinositol 4,5-bisphosphate phosphodiesterase beta-4 isoform X1 [K05858; EC 3.1.4.11]
131522774: 1-phosphatidylinositol 4,5-bisphosphate phosphodiesterase beta-1 [K05858; EC 3.1.4.11]
plcb2 (131522892): 1-phosphatidylinositol 4,5-bisphosphate phosphodiesterase beta-2 isoform X1 [K05858; EC 3.1.4.11]
plcb4b (131527425): 1-phosphatidylinositol 4,5-bisphosphate phosphodiesterase beta-4 isoform X1 [K05858; EC 3.1.4.11]
plcb1l (131527426): 1-phosphatidylinositol 4,5-bisphosphate phosphodiesterase beta-1 [K05858; EC 3.1.4.11]
plcb3 (131543713): 1-phosphatidylinositol 4,5-bisphosphate phosphodiesterase beta-3 isoform X1 [K05858; EC 3.1.4.11]
ppp3r1b (131543458): calcineurin subunit B type 1b isoform X1 [K06268]
ppp3r1a (131551948): calcineurin subunit B type 1 [K06268]
rac2 (131536939): ras-related C3 botulinum toxin substrate 2 [K07860]
rac3a (131537430): ras-related C3 botulinum toxin substrate 3a [K07861]
rac3b (131551082): ras-related C3 botulinum toxin substrate 3b [K07861]
gpc4 (131553246): glypican 4 [K08110]
lgr6 (131532145): leucine-rich repeat-containing G protein-coupled receptor 6 [K08399]
csnk1a1 (131552980): casein kinase I isoform X1 [K08957; EC 2.7.11.1]
csnk1e (131551264): casein kinase I [K08960; EC 2.7.11.1]
ccnd2a (131534119): G1/S-specific cyclin-D2a [K10151]
ccnd2b (131539081): LOW QUALITY PROTEIN: G1/S-specific cyclin-D2b [K10151]
ccnd3 (131529954): G1/S-specific cyclin-D3 [K10152]
bambib (131526252): BMP and activin membrane-bound inhibitor [K10162]
bambia (131551043): BMP and activin membrane-bound inhibitor [K10162]
sirt1 (131551763): NAD-dependent protein deacetylase sirtuin-1 [K11411; EC 2.3.1.286]
131540371: E3 ubiquitin-protein ligase RNF43 isoform X1 [K15694; EC 2.3.2.27]
znrf3 (131540688): E3 ubiquitin-protein ligase znrf3 [K16273; EC 2.3.2.27]
sost (131550798): sclerostin [K16834]
nfatc2a (131531772): nuclear factor of activated T-cells, cytoplasmic 2 [K17332]
131543029: nuclear factor of activated T-cells, cytoplasmic 2 [K17332]
nfatc3b (131534292): LOW QUALITY PROTEIN: nuclear factor of activated T-cells, cytoplasmic 3 [K17333]
nfatc3a (131544966): nuclear factor of activated T-cells, cytoplasmic 3 isoform X1 [K17333]
nfatc4 (131532531): nuclear factor of activated T-cells, cytoplasmic 4 [K17334]
rock2b (131526545): rho-associated protein kinase 2b isoform X1 [K17388; EC 2.7.11.39]
rock2a (131552115): rho-associated protein kinase 2 isoform X1 [K17388; EC 2.7.11.39]
rspo1 (131521897): R-spondin 1 [K19471]
serpinf1 (131529484): LOW QUALITY PROTEIN: pigment epithelium-derived factor [K19614]
invs (131522408): inversin [K19626]
prkcbb (131536620): protein kinase C beta type isoform X1 [K19662; EC 2.7.11.13]
prkcba (131539492): protein kinase C, beta a isoform X1 [K19662; EC 2.7.11.13]
prkcg (131521212): protein kinase C alpha type isoform X1 [K19663; EC 2.7.11.13]
notum1a (131535862): O-palmitoleoyl-L-serine hydrolase [K19882; EC 3.1.1.98]
notum2 (131542578): O-palmitoleoyl-L-serine hydrolase [K19882; EC 3.1.1.98]
notum1b (131549373): O-palmitoleoyl-L-serine hydrolase [K19882; EC 3.1.1.98]
ankrd6a (131523582): ankyrin repeat domain-containing protein 6 isoform X1 [K21435]
ankrd6b (131527351): ankyrin repeat domain-containing protein 6b [K21435]
ccn4b (131521615): cellular communication network factor 4b isoform X1 [K22471]
ccn4a (131525693): cellular communication network factor 4a [K22471]
rspo2 (131522051): R-spondin 2 [K23097]
rspo3 (131522525): R-spondin 3 [K23098]
cby1 (131551028): protein chibby 1 [K23402]
ctnnd2b (131526010): catenin delta-2 [K23491]
ctnnd2a (131533055): catenin delta-2 [K23491]
smad3b (131524007): mothers against decapentaplegic homolog 3 [K23605]
smad3a (131544049): mothers against decapentaplegic homolog 3 [K23605]
frzb (131547044): secreted frizzled-related protein 3 [K25481]
ccdc88c (131523591): protein Daple [K25811]
ccar2 (131548194): cell cycle and apoptosis regulator protein 2 isoform X1 [K25816]
lzts2b (131551615): leucine zipper putative tumor suppressor 2 [K26471]
lzts2a (131552250): leucine zipper putative tumor suppressor 2 [K26471]
mcc (131540703): colorectal mutant cancer protein [K26734]
